Adenosylcobalamin biosynthesis in Nocardia puris

Class: Cofactor biosynthesis. Proteins placed by automatic annotation (unreviewed entries).

Sub-pathway: cob(II)yrinate a,c-diamide from precorrin-2 (aerobic route)
Step 9 of 10: hydrogenobyrinic acid a,c-diamide synthase (glutamine-hydrolyzing) (EC 6.3.5.9). Genes: cobB (DFR74_101652, A0A366E2N2)
  hydrogenobyrinate + 2 L-glutamine + 2 ATP + 2 H2O = hydrogenobyrinate a,c-diamide + 2 L-glutamate + 2 ADP + 2 phosphate + 2 H(+) [RHEA:12544]

Sub-pathway: adenosylcobalamin from cob(II)yrinate a,c-diamide
Step 2 of 7: corrinoid adenosyltransferase (EC 2.5.1.17). Genes: DFR74_1142 (A0A366D5Z0)
  2 cob(II)yrinate a,c diamide + reduced [electron-transfer flavoprotein] + 2 ATP = 2 adenosylcob(III)yrinate a,c-diamide + 2 triphosphate + oxidized [electron-transfer flavoprotein] + 3 H(+) [RHEA:11528]
  2 cob(II)alamin + reduced [electron-transfer flavoprotein] + 2 ATP = 2 adenosylcob(III)alamin + 2 triphosphate + oxidized [electron-transfer flavoprotein] + 3 H(+) [RHEA:28671]
Step 5 of 7: adenosylcobinamide-phosphate guanylyltransferase (EC 2.7.7.62); adenosylcobinamide kinase (EC 2.7.1.156). Genes: DFR74_106144 (A0A366DL92)
  adenosylcob(III)inamide phosphate + GTP + H(+) = adenosylcob(III)inamide-GDP + diphosphate [RHEA:22712]
  adenosylcob(III)inamide + GTP = adenosylcob(III)inamide phosphate + GDP + H(+) [RHEA:15765]
  adenosylcob(III)inamide + ATP = adenosylcob(III)inamide phosphate + ADP + H(+) [RHEA:15769]
Step 7 of 7: adenosylcobinamide-GDP ribazoletransferase (EC 2.7.8.26). Genes: cobS (DFR74_106146, A0A366DJR4)
  alpha-ribazole 5'-phosphate + adenosylcob(III)inamide-GDP = adenosylcob(III)alamin 5'-phosphate + GMP + H(+) [RHEA:23560]
  alpha-ribazole + adenosylcob(III)inamide-GDP = adenosylcob(III)alamin + GMP + H(+) [RHEA:16049]

Not placed at a step:
Other members. Genes: cobD (DFR74_106232, A0A366DJZ4), DFR74_105302 (A0A366DLG5), DFR74_102713 (A0A366DW19), DFR74_102709 (A0A366DW25), DFR74_102710 (A0A366DW41), DFR74_102715 (A0A366DW43), cobQ (DFR74_101660, A0A366E553)
